# beta-Alanine metabolism - Sphingomonas koreensis
KEGG pathway skr00410
Organism: Sphingomonas koreensis (Prokaryotes > Bacteria > Alphaproteobacteria > Sphingomonas)
Genes are placed on KEGG's reference pathway by orthology. The organism may not use every step.
Class: Metabolism > Metabolism of other amino acids

## Reactions
* Propenoyl-CoA <=> 3-Hydroxypropionyl-CoA. 3-Hydroxypropionyl-CoA <=> Propenoyl-CoA + H2O (R03045, EC 4.2.1.17). Catalysed by enoyl-CoA hydratase: BRX40_18210.
* 3-Oxopropanoate => Acetyl-CoA. 3-Oxopropanoate + CoA + NAD+ <=> Acetyl-CoA + CO2 + NADH + H+ (R00705, EC 1.2.1.18, 1.2.1.27). Catalysed by malonate-semialdehyde dehydrogenase (acetylating) / methylmalonate-semialdehyde dehydrogenase: BRX40_18250.
* 3-Oxopropanoate => Acetyl-CoA. 3-Oxopropanoate + CoA + NADP+ <=> Acetyl-CoA + CO2 + NADPH + H+ (R00706, EC 1.2.1.18). Catalysed by malonate-semialdehyde dehydrogenase (acetylating) / methylmalonate-semialdehyde dehydrogenase: BRX40_18250.
* beta-Alanine => Pantothenate. ATP + (R)-Pantoate + beta-Alanine <=> AMP + Diphosphate + Pantothenate (R02473, EC 6.3.2.1). Catalysed by pantoate--beta-alanine ligase: BRX40_04705.
* 3-Aminopropanal => beta-Alanine. 3-Aminopropanal + NAD+ + H2O <=> beta-Alanine + NADH + H+ (R00904, EC 1.2.1.3). Catalysed by aldehyde dehydrogenase (NAD+): BRX40_00095, BRX40_19620.
* 4-Aminobutyraldehyde => 4-Aminobutanoate. 4-Aminobutyraldehyde + NAD+ + H2O <=> 4-Aminobutanoate + NADH + H+ (R02549, EC 1.2.1.3). Catalysed by aldehyde dehydrogenase (NAD+): BRX40_00095, BRX40_19620.
